# Phytohormone action > abscisic acid > biosynthesis > xanthoxin oxidase molybdopterin sulfurase (ABA3)

Organism: Capsicum annuum
Source: MapMan bin assignment (PLAZA 5.0)

Genes assigned to this bin (1):
- CAN.G943.42

Identifier: 11.1.1.6
Parent bin: Phytohormone action > abscisic acid > biosynthesis
